A KEGG organism pathway
Organism: Roseovarius mucosus (Prokaryotes > Bacteria > Alphaproteobacteria > Roseovarius)
Genes are placed on KEGG's reference pathway by orthology. The organism may not use every step.
Only part of this genome's gene assignments is listed here.

## Reaction sequence 1
Step 1: D-Glucose 1-phosphate => dTDP-glucose. dTTP + D-Glucose 1-phosphate <=> Diphosphate + dTDP-glucose (R02328, EC 2.7.7.24). Catalysed by glucose-1-phosphate thymidylyltransferase: rfbA (ROSMUCSMR3_01483).
Step 2: dTDP-glucose => dTDP-4-oxo-6-deoxy-D-glucose. dTDP-glucose <=> dTDP-4-oxo-6-deoxy-D-glucose + H2O (R06513, EC 4.2.1.46). Catalysed by dTDP-glucose 4,6-dehydratase: rffG (ROSMUCSMR3_01485).
Step 3: dTDP-4-oxo-6-deoxy-D-glucose <=> dTDP-4-dehydro-beta-L-rhamnose (R06514, EC 5.1.3.13). Catalysed by dTDP-4-dehydrorhamnose 3,5-epimerase: rfbC (ROSMUCSMR3_01486).
Step 4: dTDP-4-dehydro-beta-L-rhamnose => dTDP-L-rhamnose. dTDP-L-rhamnose + NADP+ <=> dTDP-4-dehydro-beta-L-rhamnose + NADPH + H+ (R02777, EC 1.1.1.133). Catalysed by dTDP-4-dehydrorhamnose reductase: rfbD (ROSMUCSMR3_01484).

## Further reactions
  D-Glucose 1-phosphate <=> D-Glucose 6-phosphate (R08639, EC 5.4.2.2). Catalysed by phosphomannomutase / phosphoglucomutase: algC (ROSMUCSMR3_01243).
  D-Glucose => D-Glucose 6-phosphate. ATP + D-Glucose <=> ADP + D-Glucose 6-phosphate (R00299, EC 2.7.1.2). Catalysed by glucokinase: glk (ROSMUCSMR3_01755).

The pathway described above: Streptomycin biosynthesis - Roseovarius mucosus
KEGG pathway rmm00521
Class: Metabolism > Biosynthesis of other secondary metabolites

## Modules complete in this genome
  dTDP-L-Rha biosynthesis, Glc-1P => dTDP-L-Rha (M00793)
